tRNA modification in Clostridium innocuum ATCC 14501

Genome GCF_012317185.1 (Erysipelotrichia); 33 of 67 orthologous groups present.

- DusA, tRNA-dihydrouridine synthase (COG0042; EC 1.3.1.91): G4D54_RS21335 (WP_002606307.1, 338 aa)
  (1) 5,6-dihydrouridine(20) in tRNA + NADP(+) = uridine(20) in tRNA + NADPH + H(+). (2) 5,6-dihydrouridine(20) in tRNA + NAD(+) = uridine(20) in tRNA + NADH + H(+)
- MiaA, tRNA A37 N6-isopentenylltransferase MiaA (COG0324; EC 2.5.1.75): G4D54_RS00100 (WP_002606696.1, 303 aa)
  adenosine(37) in tRNA + dimethylallyl diphosphate = N(6)-dimethylallyladenosine(37) in tRNA + diphosphate
- MiaB, tRNA A37 methylthiotransferase MiaB (COG0621; EC 2.8.4.3): G4D54_RS09580 (WP_002608890.1, 478 aa), G4D54_RS10865 (WP_168388991.1, 441 aa), G4D54_RS14185 (WP_002610145.1, 433 aa)
  N(6)-dimethylallyladenosine(37) in tRNA + (sulfur carrier)-SH + AH2 + 2 S-adenosyl-L-methionine = 2-methylsulfanyl-N(6)-dimethylallyladenosine(37) in tRNA + (sulfur carrier)-H + 5'-deoxyadenosine + L-methionine + A + S-adenosyl-L-homocysteine + 2 H(+)
- TsaB, tRNA A37 threonylcarbamoyladenosine modification protein TsaB (COG1214): G4D54_RS17965 (WP_002607662.1, 201 aa)
- TsaC, tRNA A37 threonylcarbamoyladenosine synthetase subunit TsaC/SUA5/YrdC (COG0009; EC 2.7.7.87): G4D54_RS01125 (WP_002606889.1, 204 aa)
  L-threonine + hydrogencarbonate + ATP = L-threonylcarbamoyladenylate + diphosphate + H2O
- TsaD, tRNA A37 threonylcarbamoyltransferase TsaD (COG0533; EC 2.3.1.234): G4D54_RS17955 (WP_002607660.1, 343 aa)
  L-threonylcarbamoyladenylate + adenosine(37) in tRNA = N(6)-L-threonylcarbamoyladenosine(37) in tRNA + AMP + H(+)
- TsaE, tRNA A37 threonylcarbamoyladenosine biosynthesis protein TsaE (COG0802): G4D54_RS17970 (WP_002607663.1, 150 aa)
- TcdA, tRNA A37 threonylcarbamoyladenosine dehydratase (COG1179): G4D54_RS00105 (WP_002606697.1, 246 aa)
- Trm11, tRNA G10 N-methylase Trm11 (COG1041; EC 2.1.1.214): G4D54_RS19695 (WP_008728319.1, 157 aa)
  guanosine(10) in tRNA + S-adenosyl-L-methionine = N(2)-methylguanosine(10) in tRNA + S-adenosyl-L-homocysteine + H(+)
- TrmB, tRNA G46 N7-methylase TrmB (COG0220; EC 2.1.1.33): G4D54_RS09905 (WP_002608954.1, 223 aa)
  guanosine(46) in tRNA + S-adenosyl-L-methionine = N(7)-methylguanosine(46) in tRNA + S-adenosyl-L-homocysteine
- TrmD, tRNA G37 N-methylase TrmD (COG0336; EC 2.1.1.228): G4D54_RS09710 (WP_002608916.1, 245 aa)
  guanosine(37) in tRNA + S-adenosyl-L-methionine = N(1)-methylguanosine(37) in tRNA + S-adenosyl-L-homocysteine + H(+)
- MnmA, tRNA U34 2-thiouridine synthase MnmA/TrmU, contains the PP-loop ATPase domain (COG0482; EC 2.8.1.13): G4D54_RS12175 (WP_002609275.1, 386 aa)
  S-sulfanyl-L-cysteinyl-[protein] + uridine(34) in tRNA + AH2 + ATP = 2-thiouridine(34) in tRNA + L-cysteinyl-[protein] + A + AMP + diphosphate + H(+)
- MnmE, tRNA U34 5-carboxymethylaminomethyl modifying GTPase MnmE/TrmE (COG0486): G4D54_RS00745 (WP_002606822.1, 443 aa)
- MnmG, tRNA U34 5-carboxymethylaminomethyl modifying enzyme MnmG/GidA (COG0445): G4D54_RS21150 (WP_002606214.1, 624 aa)
- PcnB, tRNA nucleotidyltransferase/poly(A) polymerase (COG0617; EC 2.7.7.72): G4D54_RS13760 (WP_002610430.1, 454 aa)
  a tRNA precursor + 2 CTP + ATP = a tRNA with a 3' CCA end + 3 diphosphate
- SpoU, tRNA G18 (ribose-2'-O)-methylase SpoU (COG0566; EC 2.1.1.34): G4D54_RS07585 (WP_002608350.1, 243 aa), G4D54_RS09135 (WP_002608800.1, 243 aa), G4D54_RS19950 (WP_002605979.1, 240 aa)
  guanosine(18) in tRNA + S-adenosyl-L-methionine = 2'-O-methylguanosine(18) in tRNA + S-adenosyl-L-homocysteine + H(+)
- TadA, tRNA(Arg) A34 adenosine deaminase TadA (COG0590; EC 3.5.4.33): G4D54_RS00045 (WP_002606686.1, 151 aa)
  adenosine(34) in tRNA + H2O + H(+) = inosine(34) in tRNA + NH4(+)
- RluF, tRNA(Tyr)-35 pseudouridylate synthase RluF (COG1187): G4D54_RS10000 (WP_002608973.1, 233 aa), G4D54_RS10880 (WP_002609171.1, 245 aa)
- Tgt, Queuine/archaeosine tRNA-ribosyltransferase (COG0343; EC 2.4.2.29): G4D54_RS18890 (WP_002605773.1, 406 aa)
  7-aminomethyl-7-carbaguanine + guanosine(34) in tRNA = 7-aminomethyl-7-carbaguanosine(34) in tRNA + guanine
- TilS, tRNA(Ile)-lysidine synthase TilS/MesJ or tRNA-C32 2-thiocytidine synthase TtcA (COG0037; EC 6.3.4.19;EC 2.8.1.-): G4D54_RS10240 (WP_002609021.1, 318 aa), G4D54_RS21460 (WP_081615984.1, 403 aa)
  cytidine(34) in tRNA(Ile2) + L-lysine + ATP = lysidine(34) in tRNA(Ile2) + AMP + diphosphate + H(+)
- TmcAL, tRNA(Met) C34-N4-acetylcytidine synthase TmcAL (COG1323; EC 6.3.4.-): G4D54_RS11105 (WP_002609217.1, 368 aa)
- Trm4, tRNA-C34 or C48 C5-methylase Trm4/Trm9 (COG0144; EC:2.1.1.229;EC 2.1.1.-): G4D54_RS07995 (WP_002608428.1, 415 aa), G4D54_RS16005 (WP_002609628.1, 442 aa)
  5-(carboxymethyl)uridine(34) in tRNA + S-adenosyl-L-methionine = 5-(2-methoxy-2-oxoethyl)uridine(34) in tRNA + S-adenosyl-L-homocysteine
- TrmA, tRNA/tmRNA/rRNA uracil-C5-methylase, TrmA/RlmC/RlmD family (COG2265; EC 2.1.1.35;EC 2.1.1.189;EC 2.1.1.190): G4D54_RS06125 (WP_002608176.1, 438 aa), G4D54_RS17540 (WP_008728490.1, 442 aa)
  uridine(54) in tRNA + S-adenosyl-L-methionine = 5-methyluridine(54) in tRNA + S-adenosyl-L-homocysteine + H(+); uridine(747) in 23S rRNA + S-adenosyl-L-methionine = 5-methyluridine(747) in 23S rRNA + S-adenosyl-L-homocysteine + H(+); uridine(1939) in 23S rRNA + S-adenosyl-L-methionine = 5-methyluridine(1939) in 23S rRNA + S-adenosyl-L-homocysteine + H(+)
- TrmFO, Folate-dependent tRNA-U54 methylase TrmFO/GidA (COG1206; EC 2.1.1.74): G4D54_RS09770 (WP_038274549.1, 431 aa)
  (1) uridine(54) in tRNA + (6R)-5,10-methylene-5,6,7,8-tetrahydrofolate + NADH + H(+) = 5-methyluridine(54) in tRNA + (6S)-5,6,7,8-tetrahydrofolate + NAD(+). (2) uridine(54) in tRNA + (6R)-5,10-methylene-5,6,7,8-tetrahydrofolate + NADPH + H(+) = 5-methyluridine(54) in tRNA + (6S)-5,6,7,8-tetrahydrofolate + NADP(+)
- CmoM, tRNA-U34 5-carboxymethoxyuridine methylase CmoM (COG2227; EC:2.1.1.-): G4D54_RS05750 (WP_002608099.1, 288 aa), G4D54_RS05755 (WP_002608100.1, 255 aa), G4D54_RS19470 (WP_002605891.1, 243 aa)
- TapT, tRNA-U47 aminocarboxypropyltransferase TapT (COG1187; EC:2.5.1.25): G4D54_RS10000 (WP_002608973.1, 233 aa), G4D54_RS10880 (WP_002609171.1, 245 aa)
  a uridine in tRNA + S-adenosyl-L-methionine = a 3-[(3S)-3-amino-3-carboxypropyl]uridine in tRNA + S-methyl-5'-thioadenosine + H(+)
- TrmK, tRNA-A22 N1-methylase (COG2384; EC 2.1.1.217): G4D54_RS10560 (WP_002609084.1, 220 aa)
  adenosine(22) in tRNA + S-adenosyl-L-methionine = N(1)-methyladenosine(22) in tRNA + S-adenosyl-L-homocysteine + H(+)
- TrmL, tRNA(Leu) C34 or U34 (ribose-2'-O)-methylase TrmL, contains SPOUT domain (COG0219; EC 2.1.1.207): G4D54_RS11375 (WP_002608686.1, 169 aa)
  (1) cytidine(34) in tRNA + S-adenosyl-L-methionine = 2'-O-methylcytidine(34) in tRNA + S-adenosyl-L-homocysteine + H(+). (2) 5-carboxymethylaminomethyluridine(34) in tRNA(Leu) + S-adenosyl-L-methionine = 5-carboxymethylaminomethyl-2'-O-methyluridine(34) in tRNA(Leu) + S-adenosyl-L-homocysteine + H(+)
- TrmN6, tRNA1(Val) A37 N6-methylase TrmN6 (COG4123; EC 2.1.1.223): G4D54_RS10330 (WP_002609039.1, 220 aa), G4D54_RS13755 (WP_002610432.1, 194 aa)
  adenosine(37) in tRNA1(Val) + S-adenosyl-L-methionine = N(6)-methyladenosine(37) in tRNA1(Val) + S-adenosyl-L-homocysteine + H(+)
- TrmO, tRNA (Thr-GGU) A37 N6-methylase (COG1720; EC 2.1.1.-): G4D54_RS06185 (WP_002608187.1, 159 aa)
- TrmR, tRNA 5-hydroxyU34 O-methylase TrmR/YrrM (COG4122; EC 2.1.1.-): G4D54_RS03930 (WP_002607446.1, 193 aa)
- TruA, tRNA-U38,U39,U40 pseudouridine synthase TruA (COG0101; EC 5.4.99.12): G4D54_RS04010 (WP_002607462.1, 252 aa)
  uridine(38/39/40) in tRNA = pseudouridine(38/39/40) in tRNA
- TruB, tRNA-U55 pseudouridine synthase TruB (COG0130; EC 5.4.99.25): G4D54_RS10245 (WP_002609022.1, 264 aa)
  uridine(55) in tRNA = pseudouridine(55) in tRNA
Not found in this genome: MiaE (COG4445), Bud32 (COG3642), Pcc1 (COG2892), MnmC (COG4121), QueA (COG0809), QueC (COG0603), QueD (COG0720), QueE (COG0602), QueFC (COG0780), QueG (COG1600), CCA1 (COG1746), Cgi121 (COG1617), Gcd14 (COG2519), Pus10 (COG1258), SEN2 (COG1676), SelU (COG2603), Tan1 (COG1818), Thg1 (COG4021), TiaS (COG1571), TmcA (COG1444), Trl1 (COG5324), Trm5 (COG2520), Trm7 (COG0293), TrmJ (COG0565), Dcm (COG0270), CmoB (COG0500), TrmY (COG1901), Trm1 (COG1867), Trm10 (COG2419), Trm14 (COG0116), TruD (COG0585), Tyw1 (COG0731), Tyw3 (COG1590),  (COG2117)
